Organism: Lacisediminihabitans profunda. Proteins placed by automatic annotation (unreviewed entries).

Other members. Genes: FVP33_17270 (A0A5C8UJ81)

Pathway: alginate biosynthesis (glycan biosynthesis) in Lacisediminihabitans profunda.
